D-Amino acid metabolism - Neisseria cinerea
KEGG pathway ncz00470
Organism: Neisseria cinerea (Prokaryotes > Bacteria > Betaproteobacteria > Neisseria)
The steps and any description are KEGG's general ones. This genome's genes are matched to them by orthology.
Class: Metabolism > Metabolism of other amino acids

[Reactions]
- L-Alanine <=> D-Alanine (R00401, EC 5.1.1.1). Catalysed by alanine racemase: alr (NCTC10294_01114).
- D-Alanine => D-Alanyl-D-alanine. ATP + 2 D-Alanine <=> ADP + Orthophosphate + D-Alanyl-D-alanine (R01150, EC 6.3.2.4). Catalysed by D-alanine-D-alanine ligase: ddl (NCTC10294_01264).
- D-Glutamate => UDP-N-acetylmuramoyl-L-alanyl-D-glutamate. ATP + UDP-N-acetylmuramoyl-L-alanine + D-Glutamate <=> ADP + Orthophosphate + UDP-N-acetylmuramoyl-L-alanyl-D-glutamate (R02783, EC 6.3.2.9). Catalysed by UDP-N-acetylmuramoylalanine--D-glutamate ligase: murD (NCTC10294_01269).
- L-Glutamate <=> D-Glutamate (R00260, EC 5.1.1.3). Catalysed by glutamate racemase: glr (NCTC10294_01242).
- LL-2,6-Diaminoheptanedioate <=> meso-2,6-Diaminoheptanedioate (R02735, EC 5.1.1.7). Catalysed by diaminopimelate epimerase: dapF (NCTC10294_00401).
- meso-2,6-Diaminoheptanedioate => L-Lysine. meso-2,6-Diaminoheptanedioate <=> L-Lysine + CO2 (R00451, EC 4.1.1.20). Catalysed by diaminopimelate decarboxylase: lysA (NCTC10294_01440).
